# Pyrimidine metabolism - Campylobacter gracilis
KEGG pathway cgra00240
Organism: Campylobacter gracilis (Prokaryotes > Bacteria > Campylobacterota > Campylobacter)
Derived from the reference map by orthology, which does not show that the pathway is active here.
Class: Metabolism > Nucleotide metabolism

Pyrimidine ribonucleotide biosynthesis, UMP => UDP/UTP,CDP/CTP (module M00052, complete in this genome):
1) UMP <=> UDP. ATP + UMP <=> ADP + UDP (R00158, EC 2.7.4.22). Catalysed by uridylate kinase: pyrH (CGRAC_0712).
2) UDP <=> UTP. ATP + UDP <=> ADP + UTP (R00156, EC 2.7.4.6). Catalysed by nucleoside-diphosphate kinase: ndk (CGRAC_1842).
3) UTP => CTP. ATP + UTP + Ammonia <=> ADP + Orthophosphate + CTP (R00571, EC 6.3.4.2). Catalysed by CTP synthase: pyrG (CGRAC_2111). Alternatively: ATP + UTP + L-Glutamine + H2O <=> ADP + Orthophosphate + CTP + L-Glutamate (R00573, EC 6.3.4.2). Catalysed by CTP synthase: pyrG.
4) CTP <=> CDP. ATP + CDP <=> ADP + CTP (R00570, EC 2.7.4.6). Catalysed by nucleoside-diphosphate kinase: ndk.

Deoxyribonucleotide biosynthesis, ADP/GDP/CDP/UDP => dATP/dGTP/dCTP/dUTP (module M00053, complete in this genome):
1) ADP => dADP. dADP + Thioredoxin disulfide + H2O <=> Thioredoxin + ADP (R02017, EC 1.17.4.1). Catalysed by ribonucleoside-diphosphate reductase alpha chain: nrdA (CGRAC_2109); ribonucleoside-diphosphate reductase beta chain: nrdB (CGRAC_0507).
2) dADP => dATP. ATP + dADP <=> ADP + dATP (R01137, EC 2.7.4.6). Catalysed by nucleoside-diphosphate kinase: ndk.
3) New starting compound: GDP => dGDP. dGDP + Thioredoxin disulfide + H2O <=> GDP + Thioredoxin (R02019, EC 1.17.4.1). Catalysed by ribonucleoside-diphosphate reductase alpha chain: nrdA; ribonucleoside-diphosphate reductase beta chain: nrdB.
4) dGDP => dGTP. ATP + dGDP <=> ADP + dGTP (R01857, EC 2.7.4.6). Catalysed by nucleoside-diphosphate kinase: ndk.
5) New starting compound: CDP => dCDP. dCDP + Thioredoxin disulfide + H2O <=> Thioredoxin + CDP (R02024, EC 1.17.4.1). Catalysed by ribonucleoside-diphosphate reductase alpha chain: nrdA; ribonucleoside-diphosphate reductase beta chain: nrdB.
6) dCDP <=> dCTP. ATP + dCDP <=> ADP + dCTP (R02326, EC 2.7.4.6). Catalysed by nucleoside-diphosphate kinase: ndk.
7) New starting compound: UDP => dUDP. dUDP + Thioredoxin disulfide + H2O <=> Thioredoxin + UDP (R02018, EC 1.17.4.1). Catalysed by ribonucleoside-diphosphate reductase alpha chain: nrdA; ribonucleoside-diphosphate reductase beta chain: nrdB.
8) dUDP <=> dUTP. ATP + dUDP <=> ADP + dUTP (R02331, EC 2.7.4.6). Catalysed by nucleoside-diphosphate kinase: ndk.

De novo pyrimidine biosynthesis, glutamine (+ PRPP) => UMP (module M00051, partly present):
1) L-Glutamine => Carbamoyl phosphate. 2 ATP + L-Glutamine + HCO3- + H2O <=> 2 ADP + Orthophosphate + L-Glutamate + Carbamoyl phosphate (R00575, EC 6.3.5.5). Catalysed by carbamoyl-phosphate synthase large subunit: carB (CGRAC_0289); carbamoyl-phosphate synthase small subunit: carA (CGRAC_0358).
2) Carbamoyl phosphate => N-Carbamoyl-L-aspartate. Carbamoyl phosphate + L-Aspartate <=> Orthophosphate + N-Carbamoyl-L-aspartate (R01397, EC 2.1.3.2). Catalysed by aspartate carbamoyltransferase catalytic subunit: pyrB (CGRAC_0675).
3) N-Carbamoyl-L-aspartate <=> (S)-Dihydroorotate. (S)-Dihydroorotate + H2O <=> N-Carbamoyl-L-aspartate (R01993, EC 3.5.2.3). Catalysed by dihydroorotase: pyrC2 (CGRAC_0676).
4) (S)-Dihydroorotate <=> Orotate. (S)-Dihydroorotate + Quinone <=> Orotate + Hydroquinone (R01868, EC 1.3.5.2). Catalysed by dihydroorotate dehydrogenase: pyrD (CGRAC_1256).
5) Orotate + 5-Phospho-alpha-D-ribose 1-diphosphate <=> Orotidine 5'-phosphate. Orotidine 5'-phosphate + Diphosphate <=> Orotate + 5-Phospho-alpha-D-ribose 1-diphosphate (R01870, EC 2.4.2.10). Catalysed by orotate phosphoribosyltransferase: pyrE (CGRAC_2038).
6) Orotidine 5'-phosphate => UMP. Orotidine 5'-phosphate <=> UMP + CO2 (R00965, EC 4.1.1.23). Catalysed by orotidine-5'-phosphate decarboxylase: pyrF (CGRAC_1771).

Pyrimidine deoxyribonucleotide biosynthesis, UDP => dTTP (module M00938, partly present):
1) UDP => dUDP. Reaction R02018 (nrdA, nrdB), as in step 7 of module M00053.
2) dUDP <=> dUTP. Reaction R02331 (ndk), as in step 8 of module M00053.
3) dUTP => dUMP. Reaction R02100. No gene is listed for this step.
4) dUMP => dTMP. 5,10-Methylenetetrahydrofolate + dUMP + NADPH + H+ <=> Tetrahydrofolate + dTMP + NADP+ (R06613, EC 2.1.1.148). Catalysed by thymidylate synthase (FAD): thyX (CGRAC_1527).
5) dTMP => dTDP. ATP + dTMP <=> ADP + dTDP (R02094, EC 2.7.4.9). Catalysed by dTMP kinase: tmk (CGRAC_1113).
6) dTDP <=> dTTP. ATP + dTDP <=> ADP + dTTP (R02093, EC 2.7.4.6). Catalysed by nucleoside-diphosphate kinase: ndk.

Further reactions:
- 3-Ureidopropionate => beta-Alanine. 3-Ureidopropionate + H2O <=> beta-Alanine + CO2 + Ammonia (R00905, EC 3.5.1.6). Catalysed by beta-ureidopropionase / N-carbamoyl-L-amino-acid hydrolase: CGRAC_0113.
- (R)-3-Ureidoisobutyrate => (R)-3-Amino-2-methylpropanoate. (R)-3-Ureidoisobutyrate + H2O <=> (R)-3-Amino-2-methylpropanoate + CO2 + Ammonia (R04666, EC 3.5.1.6). Catalysed by beta-ureidopropionase / N-carbamoyl-L-amino-acid hydrolase: CGRAC_0113.
- 3-Oxopropanoate => 3-Hydroxypropanoate. 3-Hydroxypropanoate + NADP+ <=> 3-Oxopropanoate + NADPH + H+ (R09289, EC 1.1.1.-). Catalysed by 3-hydroxy acid dehydrogenase / malonic semialdehyde reductase: CGRAC_1937.
- Uracil => UMP. UMP + Diphosphate <=> Uracil + 5-Phospho-alpha-D-ribose 1-diphosphate (R00966, EC 2.4.2.9). Catalysed by uracil phosphoribosyltransferase: upp (CGRAC_1182).
- UMP => Uridine. UMP + H2O <=> Uridine + Orthophosphate (R00963, EC 3.1.3.5). Catalysed by 5'/3'-nucleotidase: surE (CGRAC_0418).
- dUMP => dUDP. ATP + dUMP <=> ADP + dUDP (R02098, EC 2.7.4.9). Catalysed by dTMP kinase: tmk.
- dUMP => Deoxyuridine. dUMP + H2O <=> Deoxyuridine + Orthophosphate (R02102, EC 3.1.3.5). Catalysed by 5'/3'-nucleotidase: surE.
- dTMP => Thymidine. dTMP + H2O <=> Thymidine + Orthophosphate (R01569, EC 3.1.3.5). Catalysed by 5'/3'-nucleotidase: surE.
- dTTP => dTMP. dTTP + H2O <=> dTMP + Diphosphate (R11323, EC 3.6.1.-). Catalysed by nucleoside triphosphate pyrophosphatase: maf (CGRAC_0967).
- UTP => UMP. UTP + H2O <=> UMP + Diphosphate (R00662, EC 3.6.1.-). Catalysed by nucleoside triphosphate pyrophosphatase: maf.
- UTP => dUTP. UTP + Formate <=> dUTP + CO2 + H2O (R11635, EC 1.1.98.6). Catalysed by ribonucleoside-triphosphate reductase (formate): nrdD2 (CGRAC_0504).
- CTP => CMP. CTP + H2O <=> CMP + Diphosphate (R00515, EC 3.6.1.-). Catalysed by nucleoside triphosphate pyrophosphatase: maf.
- CMP => Cytidine. CMP + H2O <=> Cytidine + Orthophosphate (R00511, EC 3.1.3.5). Catalysed by 5'/3'-nucleotidase: surE.
- dCMP => Deoxycytidine. dCMP + H2O <=> Deoxycytidine + Orthophosphate (R01664, EC 3.1.3.5). Catalysed by 5'/3'-nucleotidase: surE.
- 2'-Deoxy-5-hydroxymethylcytidine-5'-diphosphate => 2'-Deoxy-5-hydroxymethylcytidine-5'-triphosphate. 2'-Deoxy-5-hydroxymethylcytidine-5'-diphosphate + ATP <=> 2'-Deoxy-5-hydroxymethylcytidine-5'-triphosphate + ADP (R00139, EC 2.7.4.6). Catalysed by nucleoside-diphosphate kinase: ndk.
- dCTP => dUTP. dCTP + H2O <=> dUTP + Ammonia (R02325, EC 3.5.4.13). Catalysed by dCTP deaminase: dcd (CGRAC_0108).
- CTP => dCTP. CTP + Formate <=> dCTP + CO2 + H2O (R11636, EC 1.1.98.6). Catalysed by ribonucleoside-triphosphate reductase (formate): nrdD2.
- 3'-UMP => Uridine. 3'-UMP + H2O <=> Uridine + Orthophosphate (R01877, EC 3.1.3.6). Catalysed by 5'/3'-nucleotidase: surE.
- 3'-CMP => Cytidine. 3'-CMP + H2O <=> Cytidine + Orthophosphate (R02370, EC 3.1.3.6). Catalysed by 5'/3'-nucleotidase: surE.

Modules complete in this genome:
- Pyrimidine ribonucleotide biosynthesis, UMP => UDP/UTP,CDP/CTP (M00052)
- Deoxyribonucleotide biosynthesis, ADP/GDP/CDP/UDP => dATP/dGTP/dCTP/dUTP (M00053)
